A KEGG organism pathway
Organism: Acaryochloris sp. 'Moss Beach' (Prokaryotes > Bacteria > Cyanobacteriota > Acaryochloris)
The steps and any description are KEGG's general ones. This genome's genes are matched to them by orthology.

[Reaction sequence 1]
(1) GDP-mannose => GDP-4-dehydro-6-deoxy-D-mannose. GDP-mannose <=> GDP-4-dehydro-6-deoxy-D-mannose + H2O (R00888, EC 4.2.1.47). Catalysed by GDPmannose 4,6-dehydratase: gmd (HRE53_24605).
(2) GDP-4-dehydro-6-deoxy-D-mannose => GDP-L-fucose. GDP-L-fucose + NADP+ <=> GDP-4-dehydro-6-deoxy-D-mannose + NADPH + H+ (R05692, EC 1.1.1.271). Catalysed by GDP-L-fucose synthase: HRE53_16345.

[Reaction sequence 2 (genes listed for only part of it)]
(1) D-Fructose 6-phosphate <=> D-Mannose 6-phosphate. D-Mannose 6-phosphate <=> D-Fructose 6-phosphate (R00772, EC 5.3.1.8). Catalysed by mannose-6-phosphate isomerase: HRE53_24630.
(2) D-Mannose 6-phosphate <=> D-Mannose 1-phosphate. Reaction R01818. No gene is listed for this step.
(3) D-Mannose 1-phosphate => GDP-mannose. GTP + D-Mannose 1-phosphate <=> Diphosphate + GDP-mannose (R00885, EC 2.7.7.13). Catalysed by mannose-1-phosphate guanylyltransferase: HRE53_10115, HRE53_20170, HRE53_12770.

[Further reactions]
- D-Fructose => D-Fructose 6-phosphate. ATP + D-Fructose <=> ADP + D-Fructose 6-phosphate (R00760, EC 2.7.1.4). Catalysed by fructokinase: HRE53_16225.
- D-Fructose 6-phosphate => D-Fructose 1,6-bisphosphate. ATP + D-Fructose 6-phosphate <=> ADP + D-Fructose 1,6-bisphosphate (R00756, EC 2.7.1.11). Catalysed by ATP-dependent phosphofructokinase / diphosphate-dependent phosphofructokinase: HRE53_16245, HRE53_28675.
- D-Fructose 1,6-bisphosphate => D-Fructose 6-phosphate. D-Fructose 1,6-bisphosphate + H2O <=> D-Fructose 6-phosphate + Orthophosphate (R00762, EC 3.1.3.11). Catalysed by fructose-1,6-bisphosphatase I: fbp (HRE53_11425), fbp (HRE53_25635); fructose-1,6-bisphosphatase II / sedoheptulose-1,7-bisphosphatase: glpX (HRE53_09035), glpX (HRE53_24565).
- D-Fructose 6-phosphate <=> D-Fructose 1,6-bisphosphate. Diphosphate + D-Fructose 6-phosphate <=> Orthophosphate + D-Fructose 1,6-bisphosphate (R00764, EC 2.7.1.90). Catalysed by ATP-dependent phosphofructokinase / diphosphate-dependent phosphofructokinase: HRE53_16245, HRE53_28675.
- D-Fructose 1,6-bisphosphate <=> D-Glyceraldehyde 3-phosphate. D-Fructose 1,6-bisphosphate <=> Glycerone phosphate + D-Glyceraldehyde 3-phosphate (R01068, EC 4.1.2.13). Catalysed by fructose-bisphosphate aldolase, class I: HRE53_13705; fructose-bisphosphate aldolase, class II: fba (HRE53_05605).
- D-Glyceraldehyde 3-phosphate <=> Glycerone phosphate (R01015, EC 5.3.1.1). Catalysed by triosephosphate isomerase (TIM): HRE53_18065.
- D-Fructose 1-phosphate <=> Glycerone phosphate + D-Glyceraldehyde (R02568, EC 4.1.2.13). Catalysed by fructose-bisphosphate aldolase, class I: HRE53_13705; fructose-bisphosphate aldolase, class II: fba.
- 2-(alpha-D-Mannosyl)-3-phosphoglycerate => 2-O-(alpha-D-Mannosyl)-D-glycerate. 2-(alpha-D-Mannosyl)-3-phosphoglycerate + H2O <=> 2-O-(alpha-D-Mannosyl)-D-glycerate + Orthophosphate (R05790, EC 3.1.3.70). Catalysed by mannosyl-3-phosphoglycerate phosphatase: HRE53_14925.
- D-Sorbitol <=> D-Fructose. D-Sorbitol + NAD+ <=> D-Fructose + NADH + H+ (R00875, EC 1.1.1.14). Catalysed by L-iditol 2-dehydrogenase: HRE53_05705, HRE53_20175.

This pathway is Fructose and mannose metabolism - Acaryochloris sp. 'Moss Beach'.
KEGG pathway acam00051
Class: Metabolism > Carbohydrate metabolism

[Modules complete in this genome]
- GDP-L-Fuc biosynthesis, GDP-Man => GDP-L-Fuc (M01016)
